L-valine biosynthesis in Streptomyces monashensis

Class: Amino-acid biosynthesis. Proteins placed by automatic annotation (unreviewed entries).

Sub-pathway: L-valine from pyruvate
Step 1 of 4: acetolactate synthase (EC 2.2.1.6). Genes: BIV23_06095 (A0A1S2QLR5), BIV23_06090 (A0A1S2QN18)
  2 pyruvate + H(+) = (2S)-2-acetolactate + CO2 [RHEA:25249]
Step 2 of 4: ketol-acid reductoisomerase (NADP(+)) (EC 1.1.1.86); ketol-acid reductoisomerase [NAD(P)(+)] (EC 1.1.1.383). Genes: ilvC (BIV23_06085, A0A1S2QLM9)
  (2R)-2,3-dihydroxy-3-methylbutanoate + NADP(+) = (2S)-2-acetolactate + NADPH + H(+) [RHEA:22068]
  (2R,3R)-2,3-dihydroxy-3-methylpentanoate + NADP(+) = (S)-2-ethyl-2-hydroxy-3-oxobutanoate + NADPH + H(+) [RHEA:13493]
Step 3 of 4: dihydroxy-acid dehydratase (EC 4.2.1.9). Genes: ilvD (BIV23_44475, A0A1S2NVP2)
  (2R)-2,3-dihydroxy-3-methylbutanoate = 3-methyl-2-oxobutanoate + H2O [RHEA:24809]
  (2R,3R)-2,3-dihydroxy-3-methylpentanoate = (S)-3-methyl-2-oxopentanoate + H2O [RHEA:27694]
Step 4 of 4: branched-chain-amino-acid transaminase (EC 2.6.1.42). Genes: BIV23_06030 (A0A1S2QN59)
  L-valine + 2-oxoglutarate = 3-methyl-2-oxobutanoate + L-glutamate [RHEA:24813]
  L-leucine + 2-oxoglutarate = 4-methyl-2-oxopentanoate + L-glutamate [RHEA:18321]
  L-isoleucine + 2-oxoglutarate = (S)-3-methyl-2-oxopentanoate + L-glutamate [RHEA:24801]
